A KEGG organism pathway
Organism: Streptomyces lavendulae subsp. lavendulae (Prokaryotes > Bacteria > Actinomycetota > Streptomyces)
Genes are placed on KEGG's reference pathway by orthology. The organism may not use every step.

[Reactions]
L-Selenocysteine => L-Alanine + Hydrogen selenide. L-Selenocysteine + Reduced acceptor <=> Hydrogen selenide + L-Alanine + Acceptor (R03599, EC 4.4.1.16). Catalysed by cysteine desulfurase / selenocysteine lyase: csd1 (SLAV_05300), csd3 (SLAV_27955).
Selenate => Adenylyl selenate. ATP + Selenate <=> Diphosphate + Adenylyl selenate (R04929, EC 2.7.7.4). Catalysed by sulfate adenylyltransferase subunit 1: cysNC1 (SLAV_09575), cysNC2 (SLAV_39765); sulfate adenylyltransferase subunit 2: cysD1 (SLAV_09570), cysD2 (SLAV_39770).
Se-Methyl-L-selenocysteine => Methaneselenol. Se-Methyl-L-selenocysteine + H2O <=> Pyruvate + Ammonia + Methaneselenol (R09366, EC 4.4.1.1). Catalysed by cystathionine gamma-lyase: metB2 (SLAV_19030).
L-Selenocysteine => L-Selenocystathionine. O-Phosphorylhomoserine + L-Selenocysteine <=> L-Selenocystathionine + Orthophosphate (R04944, EC 2.5.1.48). Catalysed by cystathionine gamma-synthase: metB1 (SLAV_14810).
Selenohomocysteine => L-Selenomethionine. Selenohomocysteine + 5-Methyltetrahydropteroyltri-L-glutamate <=> L-Selenomethionine + Tetrahydropteroyltri-L-glutamate (R09365, EC 2.1.1.13). Catalysed by 5-methyltetrahydrofolate--homocysteine methyltransferase: metH1 (SLAV_09140), metH2 (SLAV_29220), metH3 (SLAV_40465).
L-Selenomethionine => Methaneselenol. L-Selenomethionine + H2O <=> Methaneselenol + Ammonia + 2-Oxobutanoate (R04770, EC 4.4.1.1, 4.4.1.11). Catalysed by cystathionine gamma-lyase: metB2; methionine-gamma-lyase: mdeA (SLAV_09185).
L-Selenomethionine => Selenomethionyl-tRNA(Met). ATP + L-Selenomethionine + tRNA(Met) <=> AMP + Diphosphate + Selenomethionyl-tRNA(Met) (R04773, EC 6.1.1.10). Catalysed by methionyl-tRNA synthetase: metG1 (SLAV_07750), metG2 (SLAV_09110), metG3 (SLAV_39945).
L-Selenocysteine => L-Selenocystathionine. O-Succinyl-L-homoserine + L-Selenocysteine <=> L-Selenocystathionine + Succinate (R04946, EC 2.5.1.48). Catalysed by cystathionine gamma-synthase: metB1.
Selenate => Selenite. Selenite + H2O + Ferricytochrome c <=> Selenate + Ferrocytochrome c (R07229, EC 1.97.1.9). Catalysed by putative selenate reductase molybdopterin-binding subunit: xdhA2 (SLAV_18470).
Selenite => Hydrogen selenide. Hydrogen selenide + 3 NADP+ + 3 H2O <=> Selenite + 3 NADPH + 5 H+ (R03596, EC 1.8.1.9). Catalysed by thioredoxin reductase (NADPH): trxB1 (SLAV_05610), trxB2 (SLAV_19175), trxB3 (SLAV_30215), trxB4 (SLAV_35760), trxB5 (SLAV_36060).
Methylselenic acid => Methaneselenol. 2 NADPH + 2 H+ + Methylselenic acid <=> 2 NADP+ + 2 H2O + Methaneselenol (R09372, EC 1.8.1.9). Catalysed by thioredoxin reductase (NADPH): trxB1, trxB2, trxB3, trxB4, trxB5.

This pathway is Selenocompound metabolism - Streptomyces lavendulae subsp. lavendulae.
KEGG pathway slx00450
Class: Metabolism > Metabolism of other amino acids
